Ligand: NRG3
Organism: Callithrix jacchus

Receptors in cell-cell communication lists:
EGFR: listed by ConnectomeDB2025; inferred from the human pair; PMID 9772300
ERBB2: listed by ConnectomeDB2025; inferred from the human pair; PMID 9772300
ERBB3: listed by ConnectomeDB2025; inferred from the human pair; PMID 9772300
ERBB4: listed by ConnectomeDB2025; inferred from the human pair; PMID 9275162, 9772300